beta-Lactam resistance - Peptacetobacter hiranonis
KEGG pathway phx01501
Organism: Peptacetobacter hiranonis (Prokaryotes > Bacteria > Clostridia > Peptacetobacter)
Projected from a reference pathway through KEGG orthologs, so not all of it need apply to this organism.
Class: Human Diseases > Drug resistance: antimicrobial

The beta-lactam antibiotics are the most widely used group of antibiotics, which exert their effect by interfering with the structural crosslinking of peptidoglycans in bacterial cell walls. Over the past decades, a rapid increase in the number of beta-lactam-resistant clinical isolates is observed. Bacterial resistance to beta-lactam antibiotics can be achieved by any of the following strategies: producing inactivating enzymes called beta-lactamases, altering the beta-lactam targets of penicillin-binding proteins (PBPs), reducing transport of beta-lactams into the periplasmic space via changes in porins, and using the mechanisms for exclusion of beta-lactams by way of efflux pumps. Resistance may result from intrinsic properties of organisms, through gene mutations, and through plasmid- and transposon-specified genes.

## Interactions and regulation (reference wiring, genes placed by orthology)
beta-Lactam antibiotics inhibits pbpF and mrdA.

## Genes
pbpF (KGNDJEFE_02051): Penicillin-binding protein 1F [K05366; EC 2.4.99.28, 3.4.16.4]
mrdA (KGNDJEFE_01939): Peptidoglycan D,D-transpeptidase MrdA [K05515; EC 3.4.16.4]
